beta-Alanine metabolism - Tamlana sp. s12
KEGG pathway tay00410
Organism: Tamlana sp. s12 (Prokaryotes > Bacteria > Bacteroidota > Tamlana)
Genes are placed on KEGG's reference pathway by orthology. The organism may not use every step.
Class: Metabolism > Metabolism of other amino acids

## Reactions
beta-Alanine => Pantothenate. ATP + (R)-Pantoate + beta-Alanine <=> AMP + Diphosphate + Pantothenate (R02473, EC 6.3.2.1). Catalysed by pantoate--beta-alanine ligase: JJL45_01230.
L-Aspartate => beta-Alanine. L-Aspartate <=> beta-Alanine + CO2 (R00489, EC 4.1.1.11). Catalysed by aspartate 1-decarboxylase: JJL45_01225.
3-Aminopropanal => beta-Alanine. 3-Aminopropanal + NAD+ + H2O <=> beta-Alanine + NADH + H+ (R00904, EC 1.2.1.3). Catalysed by aldehyde dehydrogenase (NAD+): JJL45_14460.
4-Aminobutyraldehyde => 4-Aminobutanoate. 4-Aminobutyraldehyde + NAD+ + H2O <=> 4-Aminobutanoate + NADH + H+ (R02549, EC 1.2.1.3). Catalysed by aldehyde dehydrogenase (NAD+): JJL45_14460.
